Pathway: C5-Branched dibasic acid metabolism - Desulfolutivibrio sulfoxidireducens
KEGG pathway dsx00660
Organism: Desulfolutivibrio sulfoxidireducens (Prokaryotes > Bacteria > Thermodesulfobacteriota > Desulfolutivibrio)
Genes are placed on KEGG's reference pathway by orthology. The organism may not use every step.
Class: Metabolism > Carbohydrate metabolism

Isoleucine biosynthesis, pyruvate => 2-oxobutanoate (module M00535, partly present)
1. Pyruvate => (R)-2-Methylmalate. Reaction R07399. No gene is listed for this step.
2. (R)-2-Methylmalate <=> 2-Methylmaleate. (R)-2-Methylmalate <=> 2-Methylmaleate + H2O (R03896, EC 4.2.1.35). Catalysed by 3-isopropylmalate/(R)-2-methylmalate dehydratase large subunit: leuC (GD604_06700); 3-isopropylmalate/(R)-2-methylmalate dehydratase small subunit: leuD (GD604_06705).
3. 2-Methylmaleate <=> D-erythro-3-Methylmalate. 2-Methylmaleate + H2O <=> D-erythro-3-Methylmalate (R03898, EC 4.2.1.35). Catalysed by 3-isopropylmalate/(R)-2-methylmalate dehydratase large subunit: leuC; 3-isopropylmalate/(R)-2-methylmalate dehydratase small subunit: leuD.
4. D-erythro-3-Methylmalate <=> 2-Oxobutanoate. 2-Oxobutanoate + CO2 + NADH + H+ <=> D-erythro-3-Methylmalate + NAD+ (R00994, EC 1.1.1.85). Catalysed by 3-isopropylmalate dehydrogenase: leuB (GD604_06710).

Further reactions
Pyruvate => (S)-2-Acetolactate. (S)-2-Acetolactate + CO2 <=> 2 Pyruvate (R00226, EC 2.2.1.6). Catalysed by acetolactate synthase I/II/III large subunit: ilvB (GD604_05725), ilvB (GD604_08035), GD604_09530; acetolactate synthase I/III small subunit: ilvN (GD604_08040).
(S)-2-Acetolactate => (R)-Acetoin. (S)-2-Acetolactate <=> (R)-Acetoin + CO2 (R02948, EC 4.1.1.5). Catalysed by acetolactate decarboxylase: budA (GD604_13970).
Itaconate <=> Itaconyl-CoA. ATP + Itaconate + CoA <=> ADP + Orthophosphate + Itaconyl-CoA (R02404, EC 6.2.1.5). Catalysed by succinyl-CoA synthetase alpha subunit: GD604_10795.
Itaconyl-CoA <=> Itaconate. Succinyl-CoA + Itaconate <=> Succinate + Itaconyl-CoA (R02407, EC 2.8.3.-). Catalysed by itaconate CoA-transferase: GD604_02640.
